Path2Models BMID000000140898: Biotin metabolism
Organism: Anabaena variabilis (strain ATCC 29413 / PCC 7937)
17 reactions and 17 genes.
The model assigns no subsystems; reactions are grouped by the KEGG pathway of their KEGG reaction, so a group may be only a fragment of its pathway. Arrows are two-way because the pipeline did not curate directions.

- H(+) + AMP + Holo-[carboxylase] <-> biotinyl-5'-AMP + Apo-[carboxylase] in the intracellular. Biotinyl-5'-AMP:apo-[carboxylase] ligase (AMP-forming) (EC 6.3.4.10, 6.3.4.11, 6.3.4.15, 6.3.4.9), encoded by Ava_1418.
- H(+) + ATP + biotin <-> diphosphate(3-) + biotinyl-5'-AMP in the intracellular. biotin:CoA ligase (AMP-forming) (EC 6.2.1.11, 6.3.4.10, 6.3.4.11, 6.3.4.15, 6.3.4.9), encoded by Ava_1418.
- diphosphate(3-) + AMP + pimeloyl-CoA(5-) <-> CoA + pimelate(2-) + ATP in the intracellular. 6-Carboxyhyxanoate:CoA ligase (AMP-forming) (EC 6.2.1.14), encoded by MetaCyc_GCY3_2853_MONOMER.
- 2 H(+) + dethiobiotin(1-) + 2 S-adenosyl-L-methionine + 2 e(-) + a sulfur acceptor <-> biotin + 2 5'-deoxyadenosine + 2 L-methionine zwitterion in the intracellular. dethiobiotin:sulfur sulfurtransferase (EC 2.8.1.6), encoded by Ava_4389.
- 3 H(+) + dethiobiotin(1-) + ADP + phosphate <-> 7,8-diaminononanoate cation + CO(2) + ATP in the intracellular. 7,8-Diaminononanoate:carbon-dioxide cyclo-ligase (EC 6.3.3.3), encoded by Ava_1996 or MetaCyc_GCY3_2016_MONOMER.
- H(+) + L-alanine zwitterion + pimeloyl-CoA(5-) <-> 8-amino-7-oxononanoic acid zwitterion + CoA + CO(2) in the intracellular. 6-Carboxyhexanoyl-CoA:L-alanine C-carboxyhexanoyltransferase (decarboxylating) (EC 2.3.1.47), encoded by Ava_2819 or MetaCyc_GCY3_2853_MONOMER.
- 8-amino-7-oxononanoic acid zwitterion + CO(2) + holo-[acyl-carrier protein] <-> Pimelyl-[acyl-carrier protein] + L-alanine zwitterion in the intracellular. RXN-11484.c (EC 2.3.1.47), encoded by Ava_2819.
- 8-amino-7-oxononanoic acid zwitterion + S-adenosyl-L-methionine <-> 7,8-diaminononanoate cation + S-adenosyl-4-methylthio-2-oxobutanoate in the intracellular. S-Adenosyl-L-methionine:8-amino-7-oxononanoate aminotransferase (EC 2.6.1.62), encoded by MetaCyc_GCY3_215_MONOMER.
- CO(2) + holo-[acyl-carrier protein] + 3-Ketopimeloyl-[acp] methyl ester <-> carboxyacetyl-[acyl-carrier protein] + Glutaryl-[acp] methyl ester in the intracellular. glutaryl-[acp]-methyl-ester:malonyl-[acyl-carrier protein] C-acyltransferase (decarboxylating) (EC 2.3.1.179, 2.3.1.41), encoded by Ava_1238 or Ava_3646.
- H(+) + NADPH + Enoylglutaryl-[acp] methyl ester <-> NADP(+) + Glutaryl-[acp] methyl ester in the intracellular. glutaryl-[acp]-methyl-ester:NADP+ oxidoreductase (EC 1.3.1.10), encoded by Ava_3284.
- H(+) + NADPH + 3-Ketoglutaryl-[acp] methyl ester <-> NADP(+) + 3-Hydroxyglutaryl-[acp] methyl ester in the intracellular. 3-hydroxyglutaryl-[acp]-methyl-ester:NADP+ oxidoreductase (EC 1.1.1.100), encoded by Ava_0311 or Ava_1572 or Ava_2965 or Ava_3459 or Ava_3764.
- H2O + Enoylglutaryl-[acp] methyl ester <-> 3-Hydroxyglutaryl-[acp] methyl ester in the intracellular. 3-hydroxyglutaryl-[acp]-methyl-ester hydro-lyase (EC 4.2.1.59), encoded by Ava_0096.
- H(+) + NADPH + 3-Ketopimeloyl-[acp] methyl ester <-> NADP(+) + 3-Hydroxypimeloyl-[acp] methyl ester in the intracellular. 3-hydroxypimeloyl-[acp]-methyl-ester:NADP+ oxidoreductase (EC 1.1.1.100), encoded by Ava_0311 or Ava_1572 or Ava_2965 or Ava_3459 or Ava_3764.
- H2O + Enoylpimeloyl-[acp] methyl ester <-> 3-Hydroxypimeloyl-[acp] methyl ester in the intracellular. 3-hydroxypimeloyl-[acp]-methyl-ester hydro-lyase (EC 4.2.1.59), encoded by Ava_0096.
- H(+) + NADPH + Enoylpimeloyl-[acp] methyl ester <-> Pimelyl-[acyl-carrier protein] methyl ester + NADP(+) in the intracellular. pimelyl-[acyl-carrier protein]-methyl-ester:NADP+ oxidoreductase (EC 1.3.1.10), encoded by Ava_3284.
- CO(2) + holo-[acyl-carrier protein] + 3-Ketoglutaryl-[acp] methyl ester <-> carboxyacetyl-[acyl-carrier protein] + Malonyl-[acp] methyl ester in the intracellular. malonyl-[acyl-carrier protein]-methyl-ester:malonyl-[acyl-carrier protein] C-acyltransferase (EC 2.3.1.179, 2.3.1.41), encoded by Ava_1238 or Ava_3646.
- 2 H2O + Holo-[carboxylase] <-> Biocytin + 2 a peptide in the intracellular. R04869 (EC 3.4.-.-), encoded by Ava_0337.

Genes: Ava_1418, Ava_4389, Ava_1996, MetaCyc_GCY3_2016_MONOMER, Ava_0337, Ava_2819, MetaCyc_GCY3_2853_MONOMER, Ava_0311, Ava_1572, Ava_2965, Ava_3459, Ava_3764, Ava_0096, Ava_3284, Ava_1238, Ava_3646, MetaCyc_GCY3_215_MONOMER